SP7: predicted functional interactions
Reactome functional interaction network. Organism: Homo sapiens.

- SP7 has a predicted functional interaction (classifier score) with ARID1B (0.91), ARID3A (0.91), ARID3B (0.91), BCL9L (0.91), CUX1 (0.91), DLX5 (0.92), DPF1 (0.93), DPF2 (0.91), ELF2 (0.91), FLI1 (0.91), FOXK1 (0.96), FUBP1 (0.91), FUBP3 (0.91), GABPA (0.91), GLIS2 (0.90), HIVEP1 (0.94), HOXA10 (0.91), HSF2 (0.90), IRF2BP1 (0.91), IRF2BP2 (0.91), KAT2A (0.89), KAT2B (0.89), MAML1 (0.91), MEF2D (0.91), MGA (0.91), MIDEAS (0.93), MITF (0.89), MTF1 (0.90), MYBL2 (0.96), NCOA6 (0.92), NFIA (0.91), NFIC (0.91), NFIX (0.91), NIPBL (0.89), PBX2 (0.91), PCGF3 (0.91), PCGF5 (0.91), PHF10 (0.91), PIAS2 (0.91), PITX1 (0.91), POU2F1 (0.91), RCOR3 (0.91), RFX1 (0.93), SMARCA2 (0.91), SMARCB1 (0.89), SMARCC1 (0.96), SMARCC2 (0.96), SMARCD3 (0.91), SNAI3 (0.88), SOX5 (0.91), SP9 (0.93), SS18 (0.91), SS18L1 (0.91), SSBP3 (0.91), TBL1X (0.89), TBL1XR1 (0.89), TBR1 (0.93), TCEA1 (0.90), TCF20 (0.91), TRERF1 (0.91), ZBTB22 (0.89), ZFHX4 (0.93), ZIC1 (0.92), ZIC2 (0.90), ZIC3 (0.90), ZKSCAN4 (0.93), ZMIZ1 (0.91), ZMIZ2 (0.91), ZNF114 (0.89), ZNF142 (0.89), ZNF148 (0.93), ZNF169 (0.89), ZNF3 (0.93), ZNF341 (0.89), ZNF383 (0.88), ZNF417 (0.89), ZNF433 (0.89), ZNF440 (0.89), ZNF460 (0.89), ZNF502 (0.89), ZNF516 (0.93), ZNF524 (0.89), ZNF555 (0.89), ZNF564 (0.89), ZNF569 (0.89), ZNF599 (0.89), ZNF646 (0.89), ZNF670 (0.89), ZNF671 (0.88), ZNF707 (0.89), ZNF76 (0.90), ZNF765 (0.89), ZNF778 (0.89), ZNF79 (0.89), ZSCAN21 (0.93).